MapMan bin: External stimuli response > pathogen > pattern-triggered immunity (PTI) network > nematode elicitor response > receptor protein kinase (NILR)
Species: Solanum lycopersicum
Database: MapMan bin assignment (PLAZA 5.0)
Identifier: 26.9.1.3.1
Parent bin: External stimuli response > pathogen > pattern-triggered immunity (PTI) network > nematode elicitor response

Genes assigned to this bin (2):
- LOC101255483 (probable LRR receptor-like serine/threonine-protein kinase At1g74360)
- LOC101256297 (probable LRR receptor-like serine/threonine-protein kinase At1g74360)
